Organism: Coccomyxa subellipsoidea C-169
Source: CsubellipsoideaCyc 1.0 (computationally predicted pathway/genome database)

Reaction steps:
1. all-trans-β-carotene + oxygen + NADH + H+ => β-cryptoxanthin + H2O + NAD+ (EC 1.14.99.-)
   enzyme: /β-carotene 3-hydroxylase, encoded by 30875; evidence: computational
2. β-cryptoxanthin + oxygen + NADH + H+ => zeaxanthin + H2O + NAD+ (EC 1.14.99.-)
   enzyme: β-cryptoxanthin 3'-hydroxylase, encoded by 30875; evidence: computational

Genes (1): 30875

Pathway name: zeaxanthin biosynthesis

Identifier: PWY-5944
Pathway class: Carotenoid Biosynthesis; Tetraterpenoid Biosynthesis
Evidence: computational

Summary:
Supporting evidence for this pathway in Coccomyxa subellipsoidea C-169: This pathway is on the list of Common Viridiplantae Pathways, which includes pathways that are thought to be present in all or most Viridiplantae species including algae. 

Summary from MetaCyc:

General Background

Carotenoids with cyclic ends are integral constituents of plants, algae and cyanobacteria photosynthetic reaction centers. They are also found in some non-photosynthetic bacteria, such as some strains of Pantoea and Myxococcales [PMID 4340261, 2254247, 1946693]. Animals, including humans, cannot synthesize carotenoids, although they are an essential source of retinoids and vitamin A. These isoprenoids pigments are lipid-soluble and are involved in a variety of functions including: protection against photooxidative stress through energy-dissipation of excess light absorbed by the antenna pigments; light-harvest for photosynthesis; the prominent lutein, as well as zeaxanthin, are involved in the reduction of cataract and macular degeneration; others are exploited as coloring agents in flowers and fruits to attract pollinators (and in industry as food colorant) and agents of seed dispersal; finally they are precursors for the plant growth hormone abscisic acid and vitamin A (for a succinct review of the applications of carotenoids, see [PMID 15012246]).

Carotenoids are C40 isoprenoids which consist of eight isoprene units and can be divided in two major groups: carotenes and xanthophylls. Carotenes are linear or cyclized hydrocarbons such as lycopene, α-carotene and β-carotene. Xanthophylls are oxygenated derivatives (epoxy, keto or hydroxyl groups) of carotenes; for example: lutein and zeaxanthin. The carotenoid composition varies from species to species; the concentration and composition of xanthophylls are affected by light intensity and the accumulation of specific carotenoids in fruit and flower chromoplasts is a highly, developmentally regulated process [PMID 12232210, 8485401]. Important carotenoids variations are observed during fruit ripening (for review, see [PMID 10205893]). Higher plant chloroplasts typically accumulate lutein, β-carotene, violaxanthin and neoxanthin in the thylakoid membrane-bound photosystems [PMID 1885603]. β-Carotene is generally found in the reaction center where it plays a critical photoprotective role by quenching triplet chlorophyll and singlet oxygen, and can undergo rapid degradation during photooxidation. Adjacent to the reaction centers, in the core complex proteins, β-carotene and lutein can be found [PMID 1885603, 8444169]. Finally, the surrounding antenna complexes contain xanthophylls (lutein, violaxanthin and neoxanthin) [PMID 1885603, 8444169]. In the chromoplasts of ripening fruits and flower petals, and in the chloroplasts of senescing leaves, the carotenoids are found in membranes or in oil bodies or other structures within the stroma.

About This Pathway

Carotenes are oxygenated in various ways (hydroxylation, epoxydation, de-epoxidation) to form xanthophylls, which comprise most of the carotenoid pigments in the thylakoid membranes. Hydroxylations play an important role in the oxygenation of carotenes and are catalyzed by hydroxylases acting specifically onto β or ε rings.

zeaxanthin is one of the most common carotenoid alcohols found in nature. It is the pigment that gives corn, saffron, and many other plants their characteristic color. Zeaxanthin breaks down to form picrocrocin and safranal, which are responsible for the taste and aroma of saffron. Mono- and di-glucosylated forms of zeaxanthin are found in some strains of Pantoea, namely Pantoea agglomerans and Pantoea ananatis [PMID 1946693, 2254247].
